Pathway: Alanine, aspartate and glutamate metabolism - Kwoniella shivajii
KEGG pathway ksh00250
Organism: Kwoniella shivajii (Eukaryotes > Fungi > Basidiomycetes > Tremellomycetes)
Genes are placed on KEGG's reference pathway by orthology. The organism may not use every step.
Class: Metabolism > Amino acid metabolism

## GABA (gamma-Aminobutyrate) shunt (module M00027, complete in this genome)
Step 1: L-Glutamate => 4-Aminobutanoate. L-Glutamate <=> 4-Aminobutanoate + CO2 (R00261, EC 4.1.1.15). Catalysed by glutamate decarboxylase: IL334_000325 (87952456).
Step 2: 4-Aminobutanoate <=> Succinate semialdehyde. 4-Aminobutanoate + 2-Oxoglutarate <=> Succinate semialdehyde + L-Glutamate (R01648, EC 2.6.1.19). Catalysed by 4-aminobutyrate aminotransferase: IL334_000986 (87953117), IL334_001846 (87953977); 4-aminobutyrate aminotransferase / (S)-3-amino-2-methylpropionate transaminase: IL334_006524 (87958654).
Step 3: Succinate semialdehyde => Succinate. Succinate semialdehyde + NAD+ + H2O <=> Succinate + NADH + H+ (R00713, EC 1.2.1.16). Catalysed by succinate-semialdehyde dehydrogenase / glutarate-semialdehyde dehydrogenase: IL334_001849 (87953980), IL334_001975 (87954106). Alternatively: Succinate semialdehyde + NADP+ + H2O <=> Succinate + NADPH + H+ (R00714, EC 1.2.1.16, 1.2.1.79). Catalysed by succinate-semialdehyde dehydrogenase / glutarate-semialdehyde dehydrogenase: IL334_001849, IL334_001975.

## Further reactions
  L-Glutamate <=> Ammonia + 2-Oxoglutarate. L-Glutamate + NAD+ + H2O <=> 2-Oxoglutarate + Ammonia + NADH + H+ (R00243, EC 1.4.1.2). Catalysed by glutamate dehydrogenase: IL334_001852 (87953983).
  L-Glutamine + 2-Oxoglutarate => L-Glutamate. 2 L-Glutamate + NAD+ <=> L-Glutamine + 2-Oxoglutarate + NADH + H+ (R00093, EC 1.4.1.14). Catalysed by glutamate synthase (NADH): IL334_001537 (87953668).
  L-Glutamate <=> Ammonia + 2-Oxoglutarate. L-Glutamate + NADP+ + H2O <=> 2-Oxoglutarate + Ammonia + NADPH + H+ (R00248, EC 1.4.1.4). Catalysed by glutamate dehydrogenase (NADP+): IL334_002617 (87954748).
  L-Glutamate => L-Glutamine. ATP + L-Glutamate + Ammonia <=> ADP + Orthophosphate + L-Glutamine (R00253, EC 6.3.1.2). Catalysed by glutamine synthetase: IL334_000160 (87952291), IL334_007578 (87959708).
  L-Glutamine => Ammonia + L-Glutamate. L-Glutamine + H2O <=> L-Glutamate + Ammonia (R00256, EC 6.3.5.5). Catalysed by carbamoyl-phosphate synthase large subunit: IL334_001292 (87953423); carbamoyl-phosphate synthase small subunit: IL334_001931 (87954062); carbamoyl-phosphate synthase / aspartate carbamoyltransferase: IL334_005255 (87957386).
  L-Glutamine => Carbamoyl phosphate. 2 ATP + L-Glutamine + HCO3- + H2O <=> 2 ADP + Orthophosphate + L-Glutamate + Carbamoyl phosphate (R00575, EC 6.3.5.5). Catalysed by carbamoyl-phosphate synthase large subunit: IL334_001292; carbamoyl-phosphate synthase small subunit: IL334_001931; carbamoyl-phosphate synthase / aspartate carbamoyltransferase: IL334_005255.
  2-Oxoglutaramate => 2-Oxoglutarate. 2-Oxoglutaramate + H2O <=> 2-Oxoglutarate + Ammonia (R00269, EC 3.5.1.3). Catalysed by omega-amidase: IL334_002844 (87954975).
  L-Glutamine => D-Glucosamine 6-phosphate. L-Glutamine + D-Fructose 6-phosphate <=> L-Glutamate + D-Glucosamine 6-phosphate (R00768, EC 2.6.1.16). Catalysed by glutamine---fructose-6-phosphate transaminase (isomerizing): IL334_004771 (87956902).
  L-Glutamine => 5-Phosphoribosylamine. 5-Phosphoribosylamine + Diphosphate + L-Glutamate <=> L-Glutamine + 5-Phospho-alpha-D-ribose 1-diphosphate + H2O (R01072, EC 2.4.2.14). Catalysed by amidophosphoribosyltransferase: IL334_000993 (87953124).
  (S)-1-Pyrroline-5-carboxylate <=> L-Glutamate. (S)-1-Pyrroline-5-carboxylate + NAD+ + 2 H2O <=> L-Glutamate + NADH + H+ (R00707, EC 1.2.1.88). Catalysed by 1-pyrroline-5-carboxylate dehydrogenase: IL334_002424 (87954555).
  (S)-1-Pyrroline-5-carboxylate <=> L-Glutamate. (S)-1-Pyrroline-5-carboxylate + NADP+ + 2 H2O <=> L-Glutamate + NADPH + H+ (R00708, EC 1.2.1.88). Catalysed by 1-pyrroline-5-carboxylate dehydrogenase: IL334_002424.
  L-Alanine <=> Pyruvate. L-Alanine + 2-Oxoglutarate <=> Pyruvate + L-Glutamate (R00258, EC 2.6.1.2). Catalysed by alanine transaminase: IL334_005659 (87957789).
  L-Alanine => Pyruvate. L-Alanine + Glyoxylate <=> Pyruvate + Glycine (R00369, EC 2.6.1.44). Catalysed by alanine-glyoxylate transaminase / serine-glyoxylate transaminase / serine-pyruvate transaminase: IL334_003610 (87955741).
  2-Oxosuccinamate => Oxaloacetate. 2-Oxosuccinamate + H2O <=> Oxaloacetate + Ammonia (R00348, EC 3.5.1.3). Catalysed by omega-amidase: IL334_002844.
  L-Aspartate <=> Oxaloacetate. L-Aspartate + 2-Oxoglutarate <=> Oxaloacetate + L-Glutamate (R00355, EC 2.6.1.1). Catalysed by aspartate aminotransferase, cytoplasmic: IL334_000032 (87952163), IL334_005142 (87957273); aspartate aminotransferase, mitochondrial: IL334_007885 (87960015), IL334_007899 (87960029).
  L-Asparagine => L-Aspartate. L-Asparagine + H2O <=> L-Aspartate + Ammonia (R00485, EC 3.5.1.1). Catalysed by L-asparaginase: IL334_001355 (87953486).
  L-Aspartate <=> L-Asparagine. ATP + L-Aspartate + L-Glutamine + H2O <=> AMP + Diphosphate + L-Asparagine + L-Glutamate (R00578, EC 6.3.5.4). Catalysed by asparagine synthase (glutamine-hydrolysing): IL334_002764 (87954895).
  L-Aspartate => N6-(1,2-Dicarboxyethyl)-AMP. GTP + IMP + L-Aspartate <=> GDP + Orthophosphate + N6-(1,2-Dicarboxyethyl)-AMP (R01135, EC 6.3.4.4). Catalysed by adenylosuccinate synthase: IL334_000990 (87953121).
  N6-(1,2-Dicarboxyethyl)-AMP => Fumarate. N6-(1,2-Dicarboxyethyl)-AMP <=> Fumarate + AMP (R01083, EC 4.3.2.2). Catalysed by adenylosuccinate lyase: IL334_006667 (87958797).
  L-Aspartate => N-Carbamoyl-L-aspartate. Carbamoyl phosphate + L-Aspartate <=> Orthophosphate + N-Carbamoyl-L-aspartate (R01397, EC 2.1.3.2). Catalysed by carbamoyl-phosphate synthase / aspartate carbamoyltransferase: IL334_005255.
  L-Aspartate => N-(L-Arginino)succinate. ATP + L-Citrulline + L-Aspartate <=> AMP + Diphosphate + N-(L-Arginino)succinate (R01954, EC 6.3.4.5). Catalysed by argininosuccinate synthase: IL334_001801 (87953932).
  N-(L-Arginino)succinate => Fumarate. N-(L-Arginino)succinate <=> Fumarate + L-Arginine (R01086, EC 4.3.2.1). Catalysed by argininosuccinate lyase: IL334_000953 (87953084), IL334_006693 (87958823), IL334_007603 (87959733).

## Modules complete in this genome
  GABA (gamma-Aminobutyrate) shunt (M00027)
